A KEGG organism pathway
Organism: Xanthomonas bundabergensis (Prokaryotes > Bacteria > other Gammaproteobacteria > Xanthomonas)
Genes are placed on KEGG's reference pathway by orthology. The organism may not use every step.
Only part of this genome's gene assignments is listed here.

Reactions:
  5-Carboxy-2-pentenoyl-CoA => (3S)-3-Hydroxyadipyl-CoA. 5-Carboxy-2-pentenoyl-CoA + H2O <=> (3S)-3-Hydroxyadipyl-CoA (R06942, EC 4.2.1.17). Catalysed by 3-hydroxyacyl-CoA dehydrogenase / enoyl-CoA hydratase / 3-hydroxybutyryl-CoA epimerase: AB3X10_15745.
  (3S)-3-Hydroxyadipyl-CoA => 3-Oxoadipyl-CoA. (3S)-3-Hydroxyadipyl-CoA + NAD+ <=> 3-Oxoadipyl-CoA + NADH + H+ (R06941, EC 1.1.1.35). Catalysed by 3-hydroxyacyl-CoA dehydrogenase / enoyl-CoA hydratase / 3-hydroxybutyryl-CoA epimerase: AB3X10_15745.

The pathway described above: Caprolactam degradation - Xanthomonas bundabergensis
KEGG pathway xbn00930
Class: Metabolism > Xenobiotics biodegradation and metabolism
